Organism: Rhizobium freirei PRF 81. Proteins placed by automatic annotation (unreviewed entries).

Sub-pathway: sulfite from sulfate
Step 1 of 3: sulfate adenylyltransferase (EC 2.7.7.4). Genes: nodP (RHSP_04337, N6TWG0), cysD (RHSP_32408, N6U0D0)
  sulfate + ATP + H(+) = adenosine 5'-phosphosulfate + diphosphate [RHEA:18133]
Step 1 of 3: sulfate adenylyltransferase (EC 2.7.7.4); adenylyl-sulfate kinase (EC 2.7.1.25). Genes: cysN (RHSP_32399, N6U787)
  sulfate + ATP + H(+) = adenosine 5'-phosphosulfate + diphosphate [RHEA:18133]
  adenosine 5'-phosphosulfate + ATP = 3'-phosphoadenylyl sulfate + ADP + H(+) [RHEA:24152]
Step 2 of 3: adenylyl-sulfate kinase (EC 2.7.1.25). Genes: cysC (RHSP_65391, N6UVK9)
  adenosine 5'-phosphosulfate + ATP = 3'-phosphoadenylyl sulfate + ADP + H(+) [RHEA:24152]

Pathway: hydrogen sulfide biosynthesis (sulfur metabolism) in Rhizobium freirei PRF 81.
